Fluorobenzoate degradation in Virgibacillus ihumii
Subsystem of 2686091.3 (emmamglass/ProbioticsAndWomensHealth), a genome-scale metabolic model of Virgibacillus ihumii. It holds 8 reactions and 3 genes.
The model file names no subsystems; reactions are grouped by the subsystem or pathway that their identifiers have in BiGG, VMH, KEGG or MetaCyc, so a group may be only a fragment of its pathway.
The model names genes by KEGG entries, such as bcoh:BC6307_06760. These are probably homologs, not this organism's own genes.

reaction | equation | compartment | EC | gene rule | PMID
rxn07898_c: 4-fluorobenzoate,NADH:oxygen oxidoreductase (1,2-hydroxylating) | 4-Fluorobenzoate + NADH + O2 + H+ <=> 4-Fluorocyclohexadiene-cis,cis-1,2-diol-1-carboxylate + NAD | cytosol | 1.14.12.10 | bcoh:BC6307_06760 | -
rxn07889_c: 2-fluorobenzoate,NADH:oxygen oxidoreductase (1,2-hydroxylating) | 2-Fluorobenzoate + NADH + O2 + H+ <=> 2-Fluorocyclohexadiene-cis,cis-1,2-diol-1-carboxylate + NAD | cytosol | 1.14.12.10 | bcoh:BC6307_06760 | -
rxn07896_c: 3-fluorobenzoate,NADH:oxygen oxidoreductase (1,2-hydroxylating) | 3-Fluorobenzoate + NADH + O2 + H+ <=> 3-Fluorocyclohexadiene-cis,cis-1,2-diol-1-carboxylate + NAD | cytosol | 1.14.12.10 | bcoh:BC6307_06760 | -
rxn07890_c: 2-fluorobenzoate,NADH:oxygen oxidoreductase (1,2-hydroxylating) | NADH + O2 + H+ + 2-Fluorobenzoate <=> 6-Fluorocyclohexadiene-cis,cis-1,2-diol-1-carboxylate + NAD | cytosol | 1.14.12.10 | bcoh:BC6307_06760 | -
rxn07897_c: 3-fluorobenzoate,NADH:oxygen oxidoreductase (1,2-hydroxylating) | NADH + O2 + H+ + 3-Fluorobenzoate <=> 5-Fluorocyclohexadiene-cis,cis-1,2-diol-1-carboxylate + NAD | cytosol | 1.14.12.10 | bcoh:BC6307_06760 | -
rxn07904_c: 4-fluoromuconolactone lyase (decyclizing) | 4-Fluoromuconolactone => 3-Fluoro-cis,cis-muconate + H+ | cytosol | 5.5.1.1 | azl:AZL_a06830 | -
rxn07908_c: 5-fluoromuconolactone lactonohydrolase | 5-Fluoromuconolactone + H2O <=> F- + 2 H+ + Maleylacetate | cytosol | 3.1.1.45 | llu:AKJ09_01258 | -
rxn07909_c: 4-fluoromuconolactone lactonohydrolase | H2O + 4-Fluoromuconolactone <=> 2 H+ + F- + Maleylacetate | cytosol | 3.1.1.45 | llu:AKJ09_01258 | -

Genes: bcoh:BC6307_06760, azl:AZL_a06830, llu:AKJ09_01258